Organism: Thermoleophilum album YS-3, genome GCF_028867705.1 (Actinomycetota); 6 of 10 orthologous groups of one pathway present.

- AcoB, Pyruvate/2-oxoglutarate/acetoin dehydrogenase complex, dehydrogenase (E1) component, beta subunit (COG0022; EC 1.2.4.1): JDY09_RS00385 (WP_274716841.1, 354 aa)
  N(6)-[(R)-lipoyl]-L-lysyl-[protein] + pyruvate + H(+) = N(6)-[(R)-S(8)-acetyldihydrolipoyl]-L-lysyl-[protein] + CO2
- AceF, Pyruvate/2-oxoglutarate dehydrogenase complex, dihydrolipoamide acyltransferase (E2) component (COG0508; EC 2.3.1.12): JDY09_RS00380 (WP_274716840.1, 502 aa), JDY09_RS00760 (WP_274716910.1, 1491 aa)
  N(6)-[(R)-dihydrolipoyl]-L-lysyl-[protein] + acetyl-CoA = N(6)-[(R)-S(8)-acetyldihydrolipoyl]-L-lysyl-[protein] + CoA
- PorA, Pyruvate:ferredoxin oxidoreductase or related 2-oxoacid:ferredoxin oxidoreductase, alpha subunit (COG0674; EC 1.2.7.1): JDY09_RS01840 (WP_274717290.1, 624 aa)
  2 oxidized [2Fe-2S]-[ferredoxin] + pyruvate + CoA = 2 reduced [2Fe-2S]-[ferredoxin] + acetyl-CoA + CO2 + H(+)
- PorB, Pyruvate:ferredoxin oxidoreductase or related 2-oxoacid:ferredoxin oxidoreductase, beta subunit (COG1013; EC 1.2.7.1): JDY09_RS01845 (WP_274717292.1, 369 aa)
  2 oxidized [2Fe-2S]-[ferredoxin] + pyruvate + CoA = 2 reduced [2Fe-2S]-[ferredoxin] + acetyl-CoA + CO2 + H(+)
- PorG, Pyruvate:ferredoxin oxidoreductase or related 2-oxoacid:ferredoxin oxidoreductase, gamma subunit (COG1014; EC 1.2.7.1): JDY09_RS01840 (WP_274717290.1, 624 aa)
  2 oxidized [2Fe-2S]-[ferredoxin] + pyruvate + CoA = 2 reduced [2Fe-2S]-[ferredoxin] + acetyl-CoA + CO2 + H(+)
- AcoA, TPP-dependent pyruvate or acetoin dehydrogenase subunit alpha (COG1071; EC 1.2.4.1): JDY09_RS00390 (WP_274716842.1, 442 aa)
  N(6)-[(R)-lipoyl]-L-lysyl-[protein] + pyruvate + H(+) = N(6)-[(R)-S(8)-acetyldihydrolipoyl]-L-lysyl-[protein] + CO2
Not found in this genome: PorD (COG1144), PflD (COG1882), AceE (COG2609), PDC1 (COG3961)

Pathway or system: Pyruvate oxidation.
